Valine, leucine and isoleucine degradation in Amycolatopsis japonica MG417 CF17
Subsystem of EMBL GEMs Amycolatopsis japonica MG417 CF17, a genome-scale metabolic model of Amycolatopsis japonica MG417 CF17. It holds 5 reactions and 4 genes.
The model file names no subsystems; reactions are grouped by the subsystem or pathway that their identifiers have in BiGG, VMH, KEGG or MetaCyc, so a group may be only a fragment of its pathway.

1. 3-hydroxyacyl-CoA dehydratase (3-hydroxyisobutyryl-CoA) (mitochondria), EC 4.2.1.17
   H2O + 2-Methylprop-2-enoyl-CoA -> (S)-3-Hydroxyisobutyryl-CoA  (cytosol)

2. 2 Methylprop 2 enoyl CoA  2 Methylbut 2 enoyl CoA, EC 4.2.1.17
   H2O + Trans-2-Methylbut-2-enoyl-CoA <-> (S)-3-Hydroxy-2-methylbutyryl-CoA  (cytosol)
   Genes: AJAP_RS07735 [WP_005167845_1] or AJAP_RS24190 [WP_038515439_1]

3. 3 hydroxyacyl CoA dehydrogenase  2 Methylacetoacetyl CoA, EC 1.1.1.35
   NAD+ + (S)-3-Hydroxy-2-methylbutyryl-CoA <-> H+ + NADH + 2-Methyl-3-acetoacetyl-CoA  (cytosol)

4. 2-Methylacetyl-CoA thiolase, EC 2.3.1.9
   CoA + 2-Methyl-3-acetoacetyl-CoA -> Acetyl-CoA + Propanoyl-CoA  (cytosol)
   Genes: AJAP_RS04395 [WP_038508346_1] or AJAP_RS19535 [WP_038513767_1]

5. 2-oxoisovalerate dehydrogenase (acylating; 3-methyl-2-oxopentanoate), EC 1.2.1.25
   (S)-3-Methyl-2-oxopentanoate + CoA + NAD+ -> CO2 + NADH + 2-Methylbutanoyl-CoA  (cytosol)

Genes: AJAP_RS07735, AJAP_RS24190, AJAP_RS04395, AJAP_RS19535